A KEGG organism pathway
Organism: Microvirga terrae (Prokaryotes > Bacteria > Alphaproteobacteria > Microvirga)
The steps and any description are KEGG's general ones. This genome's genes are matched to them by orthology.
Only part of this genome's gene assignments is listed here.

Genes:
* cysE (HPT29_008950): serine O-acetyltransferase [K00640; EC 2.3.1.30]
* HPT29_018135: sugar transferase [K16566]
* HPT29_006155: glycosyltransferase family 2 protein [K19290; EC 2.4.1.33]
* HPT29_006160: PilZ domain-containing protein [K19291; EC 2.4.1.33]

The pathway described above: Exopolysaccharide biosynthesis - Microvirga terrae
KEGG pathway mtez00543
Class: Metabolism > Glycan biosynthesis and metabolism
